Lipid metabolism > lipid degradation > phospholipase activities > phospholipase A1 activities > phospholipase A1 (PC-PLA1)
Olea europaea, MapMan bin assignment (PLAZA 5.0)

Identifier: 5.7.2.1.1
Parent bin: Lipid metabolism > lipid degradation > phospholipase activities > phospholipase A1 activities

Genes assigned to this bin (16):
- Oeu063242.1
- Oeu063244.3
- Oeu033246.1
- Oeu063243.1
- Oeu007222.1
- Oeu025876.2
- Oeu006704.1
- Oeu063331.1
- Oeu015207.1
- Oeu040195.1
- Oeu024164.1
- Oeu017036.1
- Oeu063246.1
- Oeu010132.1
- Oeu059708.1
- Oeu031322.1
